Anther and pollen development

Organism: Glycine max
Source: Plant Reactome R-GMA-8986768; GO: anther development (GO:0048653)

Inferred computationally, by protein orthology, from the curated rice pathway; names of forms and residue numbers follow that pathway's proteins.

Parent pathway: Reproductive structure development

Steps (the source gives no order):

(1) Localization of CP1
Outputs: Homologues of CP1
Takes place in: extracellular region
Where:
  Homologues of CP1 = any of LOC100791699, LOC100805702, GLYMA_10G120700

(2) Localization of DEX1
Outputs: Homologues of DEX1
Takes place in: endoplasmic reticulum membrane
Where:
  Homologues of DEX1 = any of LOC100500591, LOC100805038

(3) Localization of DPW
Outputs: LOC100776505
Takes place in: plastid

Genes (6): GLYMA_10G120700, LOC100500591, LOC100776505, LOC100791699, LOC100805038, LOC100805702